# RNA processing > RNA modification > N6-threonylcarbamoylation > KEOPS/EKC threonylcarbamoyl-AMP synthase complex > component BUD32

Organism: Schrenkiella parvula
Source: MapMan bin assignment (PLAZA 5.0)

Genes assigned to this bin (2):
- Sp2g21620
- Sp5g00290

Identifier: 16.5.2.2.2
Parent bin: RNA processing > RNA modification > N6-threonylcarbamoylation > KEOPS/EKC threonylcarbamoyl-AMP synthase complex
